1-deoxy-D-xylulose 5-phosphate biosynthesis in Bifidobacterium angulatum DSM 20098 = JCM 7096

Class: Metabolic intermediate biosynthesis. Proteins placed by automatic annotation (unreviewed entries).

Other members. Genes: BIFANG_03001 (C4FFA0), BIFANG_03310 (C4FG45)
